Organism: Cryobacterium roopkundense. Proteins placed by automatic annotation (unreviewed entries).

Sub-pathway: XMP from IMP
Step 1 of 1: IMP dehydrogenase (EC 1.1.1.205). Genes: guaB (GY21_13745, A0A099J5F3)
  IMP + NAD(+) + H2O = XMP + NADH + H(+) [RHEA:11708]

Pathway: XMP biosynthesis via de novo pathway (purine metabolism) in Cryobacterium roopkundense.
